A KEGG organism pathway
Organism: Staphylococcus schweitzeri (Prokaryotes > Bacteria > Bacilli > Staphylococcus)
Derived from the reference map by orthology, which does not show that the pathway is active here.

[Reaction sequence 1]
1) L-Valine <=> 3-Methyl-2-oxobutanoic acid. L-Valine + 2-Oxoglutarate <=> 3-Methyl-2-oxobutanoic acid + L-Glutamate (R01214, EC 2.6.1.42). Catalysed by branched-chain amino acid aminotransferase: ilvE (NCTC13712_00507).
2) 3-Methyl-2-oxobutanoic acid => 2-Dehydropantoate. 5,10-Methylenetetrahydrofolate + 3-Methyl-2-oxobutanoic acid + H2O <=> Tetrahydrofolate + 2-Dehydropantoate (R01226, EC 2.1.2.11). Catalysed by 3-methyl-2-oxobutanoate hydroxymethyltransferase: panB (NCTC13712_02552).
3) 2-Dehydropantoate <=> (R)-Pantoate. (R)-Pantoate + NADP+ <=> 2-Dehydropantoate + NADPH + H+ (R02472, EC 1.1.1.169). Catalysed by 2-dehydropantoate 2-reductase: panE_1 (NCTC13712_02397), panE_2 (NCTC13712_02553).
4) New starting compound: L-Aspartate => beta-Alanine. L-Aspartate <=> beta-Alanine + CO2 (R00489, EC 4.1.1.11). Catalysed by aspartate 1-decarboxylase: panD (NCTC13712_02550).
5) (R)-Pantoate + beta-Alanine => Pantothenate. ATP + (R)-Pantoate + beta-Alanine <=> AMP + Diphosphate + Pantothenate (R02473, EC 6.3.2.1). Catalysed by pantoate--beta-alanine ligase: panC (NCTC13712_02551).

[Reaction sequence 2]
1) Pantothenate => D-4'-Phosphopantothenate. ATP + Pantothenate <=> ADP + D-4'-Phosphopantothenate (R03018, EC 2.7.1.33). Catalysed by type II pantothenate kinase: coaW (NCTC13712_02071).
2) D-4'-Phosphopantothenate => (R)-4'-Phosphopantothenoyl-L-cysteine. CTP + D-4'-Phosphopantothenate + L-Cysteine <=> CMP + Diphosphate + (R)-4'-Phosphopantothenoyl-L-cysteine (R04231, EC 6.3.2.5). Catalysed by phosphopantothenoylcysteine decarboxylase / phosphopantothenate---cysteine ligase: coaBC (NCTC13712_01156).
3) (R)-4'-Phosphopantothenoyl-L-cysteine => Pantetheine 4'-phosphate. (R)-4'-Phosphopantothenoyl-L-cysteine <=> Pantetheine 4'-phosphate + CO2 (R03269, EC 4.1.1.36). Catalysed by phosphopantothenoylcysteine decarboxylase / phosphopantothenate---cysteine ligase: coaBC.
4) Pantetheine 4'-phosphate <=> Dephospho-CoA. ATP + Pantetheine 4'-phosphate <=> Diphosphate + Dephospho-CoA (R03035, EC 2.7.7.3). Catalysed by pantetheine-phosphate adenylyltransferase: coaD (NCTC13712_01069).
5) Dephospho-CoA => CoA. ATP + Dephospho-CoA <=> ADP + CoA (R00130, EC 2.7.1.24). Catalysed by dephospho-CoA kinase: coaE (NCTC13712_01678).

[Further reactions]
3-Aminopropanal => beta-Alanine. 3-Aminopropanal + NAD+ + H2O <=> beta-Alanine + NADH + H+ (R00904, EC 1.2.1.3). Catalysed by aldehyde dehydrogenase (NAD+): aldA (NCTC13712_00122), NCTC13712_02063.
CoA + Apo-[acyl-carrier protein] => Acyl-carrier protein + Adenosine 3',5'-bisphosphate. CoA + Apo-[acyl-carrier protein] <=> Adenosine 3',5'-bisphosphate + Acyl-carrier protein (R01625, EC 2.7.8.7). Catalysed by holo-[acyl-carrier protein] synthase: acpS (NCTC13712_02013).
Pyruvate => (S)-2-Acetolactate. (S)-2-Acetolactate + CO2 <=> 2 Pyruvate (R00226, EC 2.2.1.6). Catalysed by acetolactate synthase I/II/III large subunit: ilvB (NCTC13712_01990), budB (NCTC13712_02157); acetolactate synthase I/III small subunit: NCTC13712_01991.
(S)-2-Acetolactate => (R)-2,3-Dihydroxy-3-methylbutanoate. (R)-2,3-Dihydroxy-3-methylbutanoate + NADP+ <=> (S)-2-Acetolactate + NADPH + H+ (R04439, EC 1.1.1.86). Catalysed by ketol-acid reductoisomerase: ilvC (NCTC13712_01992).
(R)-2,3-Dihydroxy-3-methylbutanoate => 3-Methyl-2-oxobutanoic acid. (R)-2,3-Dihydroxy-3-methylbutanoate <=> 3-Methyl-2-oxobutanoic acid + H2O (R04441, EC 4.2.1.9). Catalysed by dihydroxy-acid dehydratase: ilvD (NCTC13712_01989).
Pantetheine => Pantetheine 4'-phosphate. ATP + Pantetheine <=> ADP + Pantetheine 4'-phosphate (R02971, EC 2.7.1.33). Catalysed by type II pantothenate kinase: coaW.
N-((R)-Pantothenoyl)-L-cysteine => (R)-4'-Phosphopantothenoyl-L-cysteine. ATP + N-((R)-Pantothenoyl)-L-cysteine <=> ADP + (R)-4'-Phosphopantothenoyl-L-cysteine (R04391, EC 2.7.1.33). Catalysed by type II pantothenate kinase: coaW.

This pathway is Pantothenate and CoA biosynthesis - Staphylococcus schweitzeri.
KEGG pathway ssh00770
Class: Metabolism > Metabolism of cofactors and vitamins

[Modules complete in this genome]
Valine/isoleucine biosynthesis, pyruvate => valine / 2-oxobutanoate => isoleucine (M00019)
Pantothenate biosynthesis, valine/L-aspartate => pantothenate (M00119)
Coenzyme A biosynthesis, pantothenate => CoA (M00120)
